Organism: Ceratophyllum demersum
Source: MapMan bin assignment (PLAZA 5.0)

Biosynthesis (21):
CDE12G0053, CDE09G1003, CDE05G1604, CDE05G1312, CDE02G1945, CDE06G2005, CDE02G0744, CDE04G1597, CDE06G1048, CDE05G2753, CDE11G0467, CDE05G3398, CDE01G0535, CDE06G0112, CDE08G0410, CDE08G0849, CDE06G0135, CDE06G0621, CDE06G0775, CDE07G1182, CDE06G2335

Modification (3):
CDE04G3602, CDE06G2486, CDE07G0805

MapMan bin: Cell wall organisation > hemicellulose > arabinogalactan
Identifier: 21.2.5
Parent bin: Cell wall organisation > hemicellulose
Child terms with annotated genes: Cell wall organisation > hemicellulose > arabinogalactan > biosynthesis (21); Cell wall organisation > hemicellulose > arabinogalactan > modification (3)
